Acetoin degradation in Lederbergia galactosidilytica

Class: Ketone degradation. Proteins placed by automatic annotation (unreviewed entries).

Other members. Genes: ABB05_16520 (A0A177ZK57)
